Tbl1x
Organism: Mus musculus (translated from human by orthology)
Modification: polyubiquitination
Protein name: F-box-like/WD repeat-containing protein TBL1X

Substrates and sites (the sources may list a subunit or partner of the modifying enzyme):
1. Ctnnb1: Lys666 [SIGNOR; PMID 20181957]; Lys671 [SIGNOR; PMID 20181957]